Pathway: Xylene degradation - Ottowia testudinis
KEGG pathway otd00622
Organism: Ottowia testudinis (Prokaryotes > Bacteria > Betaproteobacteria > Ottowia)
Genes are placed on KEGG's reference pathway by orthology. The organism may not use every step.
Class: Metabolism > Xenobiotics biodegradation and metabolism

Catechol meta-cleavage, catechol => acetyl-CoA / 4-methylcatechol => propanoyl-CoA (module M00569, complete in this genome)
Step 1: Catechol => 2-Hydroxymuconate semialdehyde. Catechol + Oxygen <=> 2-Hydroxymuconate semialdehyde (R00816, EC 1.13.11.2). Catalysed by catechol 2,3-dioxygenase: J1M35_00070.
Step 2: 2-Hydroxymuconate semialdehyde => 2-Hydroxymuconate. 2-Hydroxymuconate semialdehyde + NAD+ + H2O <=> 2-Hydroxymuconate + NADH + H+ (R02762, EC 1.2.1.85). Catalysed by aminomuconate-semialdehyde/2-hydroxymuconate-6-semialdehyde dehydrogenase: J1M35_00060.
Step 3: 2-Hydroxymuconate <=> gamma-Oxalocrotonate (R03966, EC 5.3.2.6). Catalysed by 4-oxalocrotonate tautomerase: J1M35_00020.
Step 4: gamma-Oxalocrotonate => 2-Hydroxy-2,4-pentadienoate. gamma-Oxalocrotonate <=> 2-Hydroxy-2,4-pentadienoate + CO2 (R02602, EC 4.1.1.77). Catalysed by 2-oxo-3-hexenedioate decarboxylase: dmpH (J1M35_00030).
Step 5: 2-Hydroxy-2,4-pentadienoate => 4-Hydroxy-2-oxopentanoate. 2-Hydroxy-2,4-pentadienoate + H2O <=> 4-Hydroxy-2-oxopentanoate (R02601, EC 4.2.1.80). Catalysed by 2-oxopent-4-enoate/cis-2-oxohex-4-enoate hydratase: dmpE (J1M35_00055).
Step 6: 4-Hydroxy-2-oxopentanoate => Pyruvate + Acetaldehyde. Acetaldehyde + Pyruvate <=> 4-Hydroxy-2-oxopentanoate (R00750, EC 4.1.3.39). Catalysed by 4-hydroxy-2-oxovalerate/4-hydroxy-2-oxohexanoate aldolase: dmpG (J1M35_00045).
Step 7: Acetaldehyde <=> Acetyl-CoA. Acetaldehyde + CoA + NAD+ <=> Acetyl-CoA + NADH + H+ (R00228, EC 1.2.1.10). Catalysed by acetaldehyde/propanal dehydrogenase: J1M35_00050.
Step 8: New starting compound: 4-Methylcatechol => 2-Hydroxy-5-methyl-cis,cis-muconic semialdehyde. 4-Methylcatechol + Oxygen <=> 2-Hydroxy-5-methyl-cis,cis-muconic semialdehyde (R05295, EC 1.13.11.2). Catalysed by catechol 2,3-dioxygenase: J1M35_00070.
Step 9: 2-Hydroxy-5-methyl-cis,cis-muconic semialdehyde => 2-Hydroxy-5-methyl-cis,cis-muconate. 2-Hydroxy-5-methyl-cis,cis-muconic semialdehyde + NAD+ + H2O <=> 2-Hydroxy-5-methyl-cis,cis-muconate + NADH + H+ (R05353, EC 1.2.1.85). Catalysed by aminomuconate-semialdehyde/2-hydroxymuconate-6-semialdehyde dehydrogenase: J1M35_00060.
Step 10: 2-Hydroxy-5-methyl-cis,cis-muconate <=> 2-Oxo-5-methyl-cis-muconate (R05389, EC 5.3.2.6). Catalysed by 4-oxalocrotonate tautomerase: J1M35_00020.
Step 11: 2-Oxo-5-methyl-cis-muconate => 2-Hydroxy-cis-hex-2,4-dienoate. 2-Oxo-5-methyl-cis-muconate <=> 2-Hydroxy-cis-hex-2,4-dienoate + CO2 (R05374, EC 4.1.1.77). Catalysed by 2-oxo-3-hexenedioate decarboxylase: dmpH.
Step 12: 2-Hydroxy-cis-hex-2,4-dienoate => 4-Hydroxy-2-oxohexanoic acid. 2-Hydroxy-cis-hex-2,4-dienoate + H2O <=> 4-Hydroxy-2-oxohexanoic acid (R05864, EC 4.2.1.132). Catalysed by 2-oxopent-4-enoate/cis-2-oxohex-4-enoate hydratase: dmpE.
Step 13: 4-Hydroxy-2-oxohexanoic acid => Pyruvate + Propanal. Propanal + Pyruvate <=> 4-Hydroxy-2-oxohexanoic acid (R05298, EC 4.1.3.43). Catalysed by 4-hydroxy-2-oxovalerate/4-hydroxy-2-oxohexanoate aldolase: dmpG.
Step 14: Propanal <=> Propanoyl-CoA. Propanal + NAD+ + CoA <=> Propanoyl-CoA + NADH + H+ (R09097, EC 1.2.1.87). Catalysed by acetaldehyde/propanal dehydrogenase: J1M35_00050.

Further reactions
2,3-Dihydroxytoluene => 2-Hydroxy-6-keto-2,4-heptadienoate. 2,3-Dihydroxytoluene + Oxygen <=> 2-Hydroxy-6-keto-2,4-heptadienoate (R04089, EC 1.13.11.2). Catalysed by catechol 2,3-dioxygenase: J1M35_00070.

Modules complete in this genome
Catechol meta-cleavage, catechol => acetyl-CoA / 4-methylcatechol => propanoyl-CoA (M00569)
